EMBL GEMs Erythrobacter vulgaris: Arginine and proline metabolism
Organism: Erythrobacter vulgaris
29 reactions and 25 genes.
The model file names no subsystems; reactions are grouped by the subsystem or pathway that their identifiers have in BiGG, VMH, KEGG or MetaCyc, so a group may be only a fragment of its pathway.

1. Acetylornithine deacetylase (ACODA), EC 3.5.1.16
   N2-Acetyl-L-ornithine + H2O -> Acetate + Ornithine  (cytosol)
   Genes: WP_040963511.1

2. Ornithine carbamoyltransferase (OCBT), EC 2.1.3.3
   Carbamoyl phosphate + Ornithine <-> L-Citrulline + H+ + Phosphate  (cytosol)
   Genes: WP_052399682.1

3. Argininosuccinate synthase (ARGSS), EC 6.3.4.5
   L-Aspartate + ATP + L-Citrulline -> AMP + N(omega)-(L-Arginino)succinate + H+ + Diphosphate  (cytosol)
   Genes: WP_040963613.1

4. Argininosuccinate lyase (ARGSL), EC 4.3.2.1
   N(omega)-(L-Arginino)succinate <-> L-Arginine + Fumarate  (cytosol)
   Genes: WP_040965567.1

5. Arginine succinyltransferase (AST), EC 2.3.1.109
   L-Arginine + Succinyl-CoA -> CoA + H+ + N2-Succinyl-L-arginine  (cytosol)
   Genes: WP_040965756.1

6. Succinylarginine dihydrolase (SADH), EC 3.5.3.23
   2 H+ + 2 H2O + N2-Succinyl-L-arginine -> CO2 + 2 Ammonium + N2-Succinyl-L-ornithine  (cytosol)
   Genes: WP_040964323.1 or WP_040965755.1

7. Succinylornithine transaminase (SOTA), EC 2.6.1.81
   2-Oxoglutarate + N2-Succinyl-L-ornithine -> L-Glutamate + N2-Succinyl-L-glutamate 5-semialdehyde  (cytosol)
   Genes: WP_040964323.1 or WP_040965755.1

8. N-acetylglutamate synthase (ACGS), EC 2.3.1.1
   Acetyl-CoA + L-Glutamate -> N-Acetyl-L-glutamate + CoA + H+  (cytosol)
   Genes: WP_040965920.1

9. Acetylglutamate kinase (ACGK), EC 2.7.2.8
   N-Acetyl-L-glutamate + ATP -> N-Acetyl-L-glutamyl 5-phosphate + ADP  (cytosol)
   Genes: WP_040964890.1

10. N-acetyl-g-glutamyl-phosphate reductase (AGPR), EC 1.2.1.38
   N-Acetyl-L-glutamate 5-semialdehyde + NADP+ + Phosphate <-> N-Acetyl-L-glutamyl 5-phosphate + H+ + NADPH  (cytosol)
   Genes: WP_040964940.1

11. Acetylornithine transaminase (ACOTA), EC 2.6.1.11
   N2-Acetyl-L-ornithine + 2-Oxoglutarate <-> N-Acetyl-L-glutamate 5-semialdehyde + L-Glutamate  (cytosol)
   Genes: WP_040964323.1

12. N-acetylornithine deacetylase (NACODA)
   N-Acetyl-L-glutamate 5-semialdehyde + H2O -> Acetate + L-Glutamate 5-semialdehyde  (cytosol)
   Genes: WP_040963511.1

13. L-glutamate 5-semialdehyde dehydratase (spontaneous) (G5SADs)
   L-Glutamate 5-semialdehyde -> 1-Pyrroline-5-carboxylate + H+ + H2O  (cytosol)
   Genes: none (spontaneous)

14. 1-pyrroline-5-carboxylate dehydrogenase (P5CD), EC 1.5.1.12
   1-Pyrroline-5-carboxylate + 2 H2O + NAD+ -> L-Glutamate + H+ + NADH  (cytosol)
   Genes: WP_040964638.1

15. Glutamate 5-kinase (GLU5K), EC 2.7.2.11
   ATP + L-Glutamate -> ADP + L-Glutamate 5-phosphate  (cytosol)
   Genes: WP_040965561.1

16. Glutamate-5-semialdehyde dehydrogenase (G5SD), EC 1.2.1.41
   L-Glutamate 5-phosphate + H+ + NADPH -> L-Glutamate 5-semialdehyde + NADP+ + Phosphate  (cytosol)
   Genes: WP_040963968.1

17. Pyrroline-5-carboxylate reductase (P5CR), EC 1.5.1.2
   1-Pyrroline-5-carboxylate + 2 H+ + NADPH -> NADP+ + L-Proline  (cytosol)
   Genes: WP_040963967.1

18. Proline dehydrogenase (PROD2), EC 1.5.99.8
   FAD + L-Proline -> 1-Pyrroline-5-carboxylate + FADH2 + H+  (cytosol)
   Genes: WP_040964638.1

19. Succinylglutamic semialdehyde dehydrogenase (SGSAD), EC 1.2.1.71
   H2O + NAD+ + N2-Succinyl-L-glutamate 5-semialdehyde -> 2 H+ + NADH + N2-Succinyl-L-glutamate  (cytosol)
   Genes: WP_040963337.1

20. Succinylglutamate desuccinylase (SGDS), EC 3.5.1.96
   H2O + N2-Succinyl-L-glutamate -> L-Glutamate + Succinate  (cytosol)

21. Ornithine Decarboxylase (ORNDC), EC 4.1.1.17
   H+ + Ornithine -> CO2 + Putrescine  (cytosol)
   Genes: WP_040965879.1

22. Putrescine Transaminase (PTRCTA), EC 2.6.1.82
   2-Oxoglutarate + Putrescine -> 4-Aminobutanal + L-Glutamate  (cytosol)

23. Aminobutyraldehyde dehydrogenase (ABUTD), EC 1.2.1.3
   4-Aminobutanal + H2O + NAD+ -> 4-Aminobutanoate + 2 H+ + NADH  (cytosol)
   Genes: WP_052399773.1

24. 4-aminobutyrate transaminase (ABTA), EC 2.6.1.19
   4-Aminobutanoate + 2-Oxoglutarate -> L-Glutamate + Succinic semialdehyde  (cytosol)

25. Succinate-semialdehyde dehydrogenase (NAD) (SSALx), EC 1.2.1.24
   H2O + NAD+ + Succinic semialdehyde -> 2 H+ + NADH + Succinate  (cytosol)
   Genes: WP_040965805.1 or WP_052399773.1

26. Succinate-semialdehyde dehydrogenase (NADP) (SSALy), EC 1.2.1.79
   H2O + NADP+ + Succinic semialdehyde -> 2 H+ + NADPH + Succinate  (cytosol)
   Genes: WP_040965323.1 or WP_040965805.1 or WP_040966318.1 or WP_052399773.1

27. Ornithine transaminase (ORNTA), EC 2.6.1.13
   2-Oxoglutarate + Ornithine -> L-Glutamate + L-Glutamate 5-semialdehyde  (cytosol)
   Genes: WP_040964323.1

28. Aminopeptidase (pro-gly) (AMPTASEPG)
   H2O + L-Prolinylglycine -> Glycine + L-Proline  (cytosol)
   Genes: WP_040964374.1 or WP_040964938.1 or WP_040965765.1

29. Carbamoyl-phosphate synthase (glutamine-hydrolysing) (CBPS), EC 6.3.5.5
   2 ATP + L-Glutamine + H2O + Bicarbonate -> 2 ADP + Carbamoyl phosphate + L-Glutamate + 2 H+ + Phosphate  (cytosol)
   Genes: WP_040963679.1 or WP_040963682.1 or (WP_040963679.1 and WP_040963682.1)

Genes: WP_052399773.1, WP_040964890.1, WP_040965920.1, WP_040963511.1, WP_040964323.1, WP_040964940.1, WP_040964374.1, WP_040964938.1, WP_040965765.1, WP_040965567.1, WP_040963613.1, WP_040965756.1, WP_040963679.1, WP_040963682.1, WP_040963968.1, WP_040965561.1, WP_052399682.1, WP_040965879.1, WP_040964638.1, WP_040963967.1, WP_040965755.1, WP_040963337.1, WP_040965805.1, WP_040965323.1, WP_040966318.1